Organism: Schrenkiella parvula
Source: MapMan bin assignment (PLAZA 5.0)

Genes assigned to this bin (1):
- Sp1g23030

MapMan bin: Protein biosynthesis > ribosome biogenesis > large ribosomal subunit (LSU) > LSU processome > pre-60S ribosomal subunit nuclear export > export factor (MRT4)
Identifier: 17.1.2.2.2.6
Parent bin: Protein biosynthesis > ribosome biogenesis > large ribosomal subunit (LSU) > LSU processome > pre-60S ribosomal subunit nuclear export
